AMP biosynthesis via salvage pathway in Allochromatium humboldtianum

Class: Purine metabolism. Proteins placed by automatic annotation (unreviewed entries).

Sub-pathway: AMP from ADP
Step 1 of 1: adenylate kinase (EC 2.7.4.3). Genes: adk (HW932_16700, A0A850RAF6)
  AMP + ATP = 2 ADP [RHEA:12973]
